L-leucine degradation in Chloebia gouldiae

Class: Amino-acid degradation. Proteins placed by automatic annotation (unreviewed entries).

Sub-pathway: (S)-3-hydroxy-3-methylglutaryl-CoA from 3-isovaleryl-CoA
Step 2 of 3: methylcrotonoyl-CoA carboxylase (EC 6.4.1.4). Genes: DV515_00016115 (A0A3L8RTE8), DV515_00009250 (A0A3L8SDY9)
  3-methylbut-2-enoyl-CoA + hydrogencarbonate + ATP = 3-methyl-(2E)-glutaconyl-CoA + ADP + phosphate + H(+) [RHEA:13589]
